Glycolysis / Gluconeogenesis in Methylophaga frappieri JAM7
Subsystem of EMBL GEMs Methylophaga frappieri JAM7, a genome-scale metabolic model of Methylophaga frappieri JAM7. It holds 19 reactions and 24 genes.
The model file names no subsystems; reactions are grouped by the subsystem or pathway that their identifiers have in BiGG, VMH, KEGG or MetaCyc, so a group may be only a fragment of its pathway.

reaction | equation | compartment | EC | gene rule | PMID
Alcohol dehydrogenase (ethanol, NADP) | Ethanol + NADP+ ⇌ Acetaldehyde + H+ + NADPH | cytosol | 1.1.1.1, 1.1.1.184, 1.1.1.2 | WP_014703343.1 | -
Enolase | D-Glycerate 2-phosphate ⇌ H2O + Phosphoenolpyruvate | cytosol | 4.2.1.11 | WP_014702918.1 | -
Pyruvate kinase | ADP + H+ + Phosphoenolpyruvate → ATP + Pyruvate | cytosol | 2.7.1.40 | WP_014704709.1 or WP_014705222.1 | -
Pyruvate dehydrogenase | CoA + NAD+ + Pyruvate → Acetyl-CoA + CO2 + NADH | cytosol | 2.3.1.12 | WP_014702748.1 and WP_014702749.1 and WP_041366309.1 | -
Phosphoenolpyruvate synthase | ATP + H2O + Pyruvate → AMP + 2 H+ + Phosphoenolpyruvate + Phosphate | cytosol | 2.7.9.2 | WP_041366372.1 | -
Fructose-bisphosphate aldolase | D-Fructose 1,6-bisphosphate ⇌ Dihydroxyacetone phosphate + Glyceraldehyde 3-phosphate | cytosol | 4.1.2.13 | WP_014704710.1 | -
Triose-phosphate isomerase | Dihydroxyacetone phosphate ⇌ Glyceraldehyde 3-phosphate | cytosol | 5.3.1.1 | WP_014703785.1 | -
Glyceraldehyde-3-phosphate dehydrogenase | Glyceraldehyde 3-phosphate + NAD+ + Phosphate ⇌ 3-Phospho-D-glyceroyl phosphate + H+ + NADH | cytosol | 1.2.1.59 | WP_014704663.1 or WP_014704707.1 | -
Glyceraldehyde-3-phosphate dehydrogenase (NAD(P)+) (phosphorylating) | 3-Phospho-D-glyceroyl phosphate + H+ + NADPH → Glyceraldehyde 3-phosphate + NADP+ + Phosphate | cytosol | 1.2.1.59 | WP_014704663.1 | -
Phosphoglycerate kinase | 3-Phospho-D-glycerate + ATP ⇌ 3-Phospho-D-glyceroyl phosphate + ADP | cytosol | 2.7.2.3 | WP_041367126.1 | -
Fructose-bisphosphatase | D-Fructose 1,6-bisphosphate + H2O → D-Fructose 6-phosphate + Phosphate | cytosol | 3.1.3.11 | WP_014704520.1 or WP_014704814.1 | -
Glucose-6-phosphate isomerase | D-Glucose 6-phosphate ⇌ D-Fructose 6-phosphate | cytosol | 5.3.1.9 | WP_014703587.1 | -
Hexokinase (D-glucose:ATP) | ATP + D-Glucose → ADP + D-Glucose 6-phosphate + H+ | cytosol | 2.7.1.2 | WP_014703849.1 | -
Phosphoglycerate mutase | D-Glycerate 2-phosphate ⇌ 3-Phospho-D-glycerate | cytosol | 5.4.2.12 | WP_014704567.1 or WP_041366910.1 | -
1,4-alpha-glucan branching enzyme (glycogen -> bglycogen) | Glycogen → Branching glycogen | cytosol | 2.4.1.18 | WP_014703586.1 | -
Glycogen debranching enzyme (bglycogen -> glycogen) | Branching glycogen → Glycogen | cytosol | 2.4.1.18 | - | -
Glycogen phosphorylase | Glycogen + Phosphate → D-Glucose 1-phosphate | cytosol | - | WP_014703586.1 or WP_014704189.1 | -
Glucose-1-phosphate adenylyltransferase | ATP + D-Glucose 1-phosphate + H+ → ADPglucose + Diphosphate | cytosol | 2.7.7.27 | WP_014703585.1 | -
Glycogen synthase (ADPGlc) | ADPglucose → ADP + Glycogen + H+ | cytosol | 2.4.1.21 | WP_014703819.1 or WP_014704846.1 | -